Organism: Spirodela polyrhiza
Source: MapMan bin assignment (PLAZA 5.0)

Subunit d (1):
Spipo0G0047900

Subunit g (1):
Spipo8G0038200

Subunit ATP6 (2):
Spipo23G0021800, Spipo29G0023000

MapMan bin: Cellular respiration > oxidative phosphorylation > ATP synthase complex > membrane MF0 subcomplex
Identifier: 2.4.6.1
Parent bin: Cellular respiration > oxidative phosphorylation > ATP synthase complex
Child terms with annotated genes: Cellular respiration > oxidative phosphorylation > ATP synthase complex > membrane MF0 subcomplex > subunit d (1); Cellular respiration > oxidative phosphorylation > ATP synthase complex > membrane MF0 subcomplex > subunit g (1); Cellular respiration > oxidative phosphorylation > ATP synthase complex > membrane MF0 subcomplex > subunit ATP6 (2)
